One subsystem of EMBL GEMs Desulfobacter postgatei 2ac9, a genome-scale metabolic model of Desulfobacter postgatei 2ac9: 5 reactions and 6 genes.
The model file names no subsystems; reactions are grouped by the subsystem or pathway that their identifiers have in BiGG, VMH, KEGG or MetaCyc, so a group may be only a fragment of its pathway.

- L-Malate + Nicotinamide adenine dinucleotide phosphate → CO2 + Nicotinamide adenine dinucleotide phosphate - reduced + Pyruvate in the cytosol. Malic enzyme (NADP) (EC 1.1.1.40), encoded by WP_004074340.1.
- H2O + Diphosphate → H+ + 2 Phosphate in the cytosol. Inorganic diphosphatase (EC 3.6.1.1), encoded by WP_004071028.1 or WP_004072894.1 or WP_004074070.1.
- H2O + Inorganic triphosphate → H+ + Phosphate + Diphosphate in the cytosol. Inorganic triphosphatase (EC 3.6.1.25), encoded by WP_004071028.1 or WP_004074070.1.
- CO2 + H2O + Phosphoenolpyruvate → H+ + Oxaloacetate + Phosphate in the cytosol. Phosphoenolpyruvate carboxylase (EC 4.1.1.31), encoded by WP_004070493.1.
- ATP + Oxaloacetate → ADP + CO2 + Phosphoenolpyruvate in the cytosol. Phosphoenolpyruvate carboxykinase (EC 4.1.1.49), encoded by WP_004073369.1.

Genes: WP_004074340.1, WP_004071028.1, WP_004072894.1, WP_004074070.1, WP_004070493.1, WP_004073369.1

Subsystem: Anaplerotic Reactions